Pyruvate metabolism in Litorimicrobium taeanense DSM 22007
Subsystem of EMBL GEMs Litorimicrobium taeanense DSM 22007, a genome-scale metabolic model of Litorimicrobium taeanense DSM 22007. It holds 10 reactions and 12 genes.
The model file names no subsystems; reactions are grouped by the subsystem or pathway that their identifiers have in BiGG, VMH, KEGG or MetaCyc, so a group may be only a fragment of its pathway.

- Acetate + ATP ⇌ Acetyl phosphate + ADP in the cytosol. Acetate kinase (EC 2.7.2.15), encoded by WP_090269759.1.
- Acetate + ATP + CoA → Acetyl-CoA + AMP + Diphosphate in the cytosol. Acetyl-CoA synthetase (EC 6.2.1.1), encoded by WP_090269664.1 or WP_090270039.1.
- Acetaldehyde + CoA + NAD+ ⇌ Acetyl-CoA + H+ + NADH in the cytosol. Acetaldehyde dehydrogenase (acetylating) (EC 1.2.1.10), encoded by WP_090270720.1.
- L-Lactate ⇌ D-Lactate in the cytosol. Lactate racemase (EC 5.1.2.1), no gene assigned.
- Reduced glutathione + D-Lactaldehyde + NAD+ ⇌ H+ + (R)-S-Lactoylglutathione + NADH in the cytosol. D-Lactaldehyde NAD+ oxidoreductase (glutathione-formylating), encoded by WP_090269478.1.
- H+ + Oxaloacetate → CO2 + Pyruvate in the cytosol. Oxaloacetate decarboxylase (EC 4.1.1.3), encoded by WP_090267800.1.
- CoA + H+ + Pyruvate + Flavodoxin (oxidized) - obsolete → Acetyl-CoA + CO2 + Flavodoxin (reduced) - obsolete in the cytosol. Pyruvate flavodoxin oxidoreductase (EC 1.2.7.-, 1.2.7.1), encoded by WP_090267925.1 and WP_090269161.1.
- H+ + Pyruvate → Acetaldehyde + CO2 in the cytosol. Pyruvate decarboxylase (EC 4.1.1.1), encoded by WP_090267951.1.
- Acetaldehyde + H+ + NADH → Ethanol + NAD+ in the cytosol. Alcohol dehydrogenase  reverse rxn  acetaldehyde   ethanol (EC 1.1.1.71), encoded by WP_090268827.1 or WP_090269449.1 or WP_090270797.1.
- Ethanol + NAD+ ⇌ Acetaldehyde + H+ + NADH in the cytosol. Alcohol dehydrogenase (ethanol) (EC 1.1.1.71), encoded by WP_090268827.1 or WP_090269449.1 or WP_090269478.1 or WP_090270797.1.